Multi-process regulation > Programmed Cell Death (PCD) system > PCD regulatory protein (LSD/LOL)
Oryza alta, MapMan bin assignment (PLAZA 5.0)

Identifier: 27.2.1
Parent bin: Multi-process regulation > Programmed Cell Death (PCD) system

Genes assigned to this bin (8):
- GWHGAZTO003823
- GWHGAZTO015849
- GWHGAZTO025677
- GWHGAZTO046593
- GWHGAZTO056169
- GWHGAZTO067668
- GWHGAZTO075617
- GWHGAZTO093454
